Mevalonate pathway

Organism: Aegilops tauschii
Source: Plant Reactome R-ATA-1119615; GO: isoprenoid biosynthetic process (GO:0008299)

Inferred computationally, by protein orthology, from the curated rice pathway; names of forms and residue numbers follow that pathway's proteins.

Part of: Secondary metabolism

Steps, following the curated links (steps without a link are placed after those that make their inputs):

Reaction 1: Acetyl-CoA C-acetyltransferase
2 Ac-CoA → ACA-CoA + CoA-SH
Location: cytosol
Enzyme or catalyst: acetyl-CoA C-acetyltransferase, acetyl-CoA C-acetyltransferase activity (EC 2.3.1.9)
Where:
  Ac-CoA = acetyl-CoA(4-)
  ACA-CoA = acetoacetyl-CoA(4-)
  CoA-SH = coenzyme A(4-)
  acetyl-CoA C-acetyltransferase = any of Homologues of acetyl-CoA acetyltransferase (LOC_OS09G07830.1), Homologues of acetyl-CoA acetyltransferase (LOC_OS01G02020.1)
  Homologues of acetyl-CoA acetyltransferase (LOC_OS09G07830.1) = any of LOC109773894, LOC109780467
  Homologues of acetyl-CoA acetyltransferase (LOC_OS01G02020.1) = any of AET3Gv20011500
Followed by: step 2

Reaction 2: Hydroxymethylglutaryl-CoA synthase
ACA-CoA + Ac-CoA + H2O → bHMG-CoA + CoA-SH
Location: cytosol
Enzyme or catalyst: hydroxymethylglutaryl-CoA synthase, hydroxymethylglutaryl-CoA synthase activity (EC 2.3.3.10)
Where:
  bHMG-CoA = (3S)-3-hydroxy-3-methylglutaryl-CoA(5-)
  hydroxymethylglutaryl-CoA synthase = any of AET7Gv20658900, AET4Gv20818800
Followed by: step 3

Reaction 3: Hydroxymethylglutaryl-CoA reductase (NADPH)
bHMG-CoA + 2 NADPH → CoA-SH + 2 NADP+ + (R)-mevalonate
Location: cytosol
Enzyme or catalyst: hydroxymethylglutaryl-CoA reductase, hydroxymethylglutaryl-CoA reductase (NADPH) activity (EC 1.1.1.34)
Where:
  (R)-mevalonate = mevalonic acid
  hydroxymethylglutaryl-CoA reductase = any of LOC109746630, LOC109752372
Followed by: step 4

Reaction 4: mevalonate kinase
(R)-mevalonate + ATP → MVA5P + ADP
Location: cytosol
Enzyme or catalyst: LOC109748779, mevalonate kinase activity (EC 2.7.1.36)
Where:
  MVA5P = (R)-5-phosphonatomevalonate(3-)

Reaction 5: diphosphomevalonate decarboxylase
MVA5PP + ATP → Pi + CO2 + ADP + IPPP
Location: cytosol
Enzyme or catalyst: diphosphomevalonate decarboxylase, diphosphomevalonate decarboxylase activity (EC 4.1.1.33)
Where:
  MVA5PP = (R)-5-diphosphonatomevalonate(4-)
  IPPP = isopentenyl diphosphate(3-)
  diphosphomevalonate decarboxylase = any of Homologues of GHMP kinases ATP-binding protein (LOC_OS02G01920.1), LOC109785668
  Homologues of GHMP kinases ATP-binding protein (LOC_OS02G01920.1) = any of LOC109785668, LOC109758114
Leads on, in another pathway, to: Isopentenyl-diphosphate delta-isomerase (in Methylerythritol phosphate pathway)

Reaction 6: isopentenyl-diphosphate delta-isomerase
IPPP → DMAPP
Location: plastid stroma
Enzyme or catalyst: isopentenyl-diphosphate delta-isomerase, isopentenyl-diphosphate delta-isomerase activity (EC 5.3.3.2)
Where:
  DMAPP = prenyl diphosphate
  isopentenyl-diphosphate delta-isomerase = any of LOC109738366, AET1Gv20628300
Follows, from another pathway: 1-hydroxy-2-methyl-2-(E)-butenyl 4-diphosphate+NAD(P)H+H+->delta3-isopentenyl-PP+NAD(P)++H2O (in Methylerythritol phosphate pathway)

Members (12): AET1Gv20628300, AET3Gv20011500, AET4Gv20818800, AET7Gv20658900, LOC109738366, LOC109746630, LOC109748779, LOC109752372, LOC109758114, LOC109773894, LOC109780467, LOC109785668